Ether lipid metabolism - Jatrophihabitans sp. GAS493
KEGG pathway jat00565
Organism: Jatrophihabitans sp. GAS493 (Prokaryotes > Bacteria > Actinomycetota > Jatrophihabitans)
Genes are placed on KEGG's reference pathway by orthology. The organism may not use every step.
Only part of this genome's gene assignments is listed here.
Class: Metabolism > Lipid metabolism

## Reactions
* O-1-Alk-1-enyl-2-acyl-sn-glycero-3-phosphoethanolamine => 1-Alkenyl-2-acylglycerol. O-1-Alk-1-enyl-2-acyl-sn-glycero-3-phosphoethanolamine + H2O <=> 1-Alkenyl-2-acylglycerol + Ethanolamine phosphate (R07381, EC 3.1.4.3). Catalysed by phospholipase C: SAMN05892883_1206.
